One subsystem of AGORA2 Klebsiella pneumoniae ERR2221118, a genome-scale metabolic model of Klebsiella pneumoniae ERR2221118, version 2.01: 9 reactions and 12 genes.
Reactions are grouped by the subsystem they have in other AGORA2 strains.

1. glutamate racemase, EC 5.1.1.3
   D-Glutamate ⇌ L-glutamate  (cytoplasm)
   Genes: ERR2221118.contigs.RAST.CDS.119

2. Glutamine Synthetase, EC 6.3.1.2
   ATP + L-glutamate + Ammonium → ADP + L-glutamine + H+ + phosphate  (cytoplasm)
   Genes: ERR2221118.contigs.RAST.CDS.1493

3. glutaminase, EC 1.4.1.13, 1.4.7.1, 3.5.1.2, 3.5.1.38, 4.3.3.6, 6.3.4.2, 6.3.5.2, 6.3.5.4, 6.3.5.5
   L-glutamine + H2O → L-glutamate + Ammonium  (cytoplasm)
   Genes: ERR2221118.contigs.RAST.CDS.2095

4. glutamate dehydrogenase (NAD), EC 1.4.1.4
   L-glutamate + H2O + NAD+ → 2-Oxoglutarate + H+ + NADH + Ammonium  (cytoplasm)
   Genes: ERR2221118.contigs.RAST.CDS.2857

5. 4-aminobutyrate transaminase, EC 2.6.1.19
   4-Aminobutanoate + 2-Oxoglutarate → L-glutamate + Succinic semialdehyde  (cytoplasm)
   Genes: ERR2221118.contigs.RAST.CDS.4734 or ERR2221118.contigs.RAST.CDS.3025

6. glutamate dehydrogenase (NADP), EC 1.4.1.4
   L-glutamate + H2O + NADP+ ⇌ 2-Oxoglutarate + H+ + NADPH + Ammonium  (cytoplasm)
   Genes: ERR2221118.contigs.RAST.CDS.2857 or ERR2221118.contigs.RAST.CDS.3756

7. L-Glutamate:NADP+ oxidoreductase (transaminating), EC 1.4.1.13
   2 L-glutamate + NADP+ ⇌ 2-Oxoglutarate + L-glutamine + H+ + NADPH  (cytoplasm)
   Genes: ERR2221118.contigs.RAST.CDS.3943 and (ERR2221118.contigs.RAST.CDS.3942 or ERR2221118.contigs.RAST.CDS.3317)

8. 1-pyrroline-5-carboxylate dehydrogenase, EC 1.5.1.12
   1-Pyrroline-5-carboxylate + 2 H2O + NAD+ → L-glutamate + H+ + NADH  (cytoplasm)
   Genes: ERR2221118.contigs.RAST.CDS.3088 or ERR2221118.contigs.RAST.CDS.3098

9. 1-pyrroline-5-carboxylate dehydrogenase, EC 1.5.1.12
   L-Glutamate 5-semialdehyde + H2O + NAD+ → L-glutamate + 2 H+ + NADH  (cytoplasm)
   Genes: ERR2221118.contigs.RAST.CDS.3088 or ERR2221118.contigs.RAST.CDS.3098

Subsystem: Glutamate metabolism